Pathway: Lysine degradation - Hydrocarboniclastica marina
KEGG pathway hmi00310
Organism: Hydrocarboniclastica marina (Prokaryotes > Bacteria > other Gammaproteobacteria > Hydrocarboniclastica)
The steps and any description are KEGG's general ones. This genome's genes are matched to them by orthology.
Class: Metabolism > Amino acid metabolism

Reactions
* 5-Aminopentanoate <=> 5-Oxopentanoate. 5-Aminopentanoate + 2-Oxoglutarate <=> 5-Oxopentanoate + L-Glutamate (R02274, EC 2.6.1.48). Catalysed by 4-aminobutyrate aminotransferase / (S)-3-amino-2-methylpropionate transaminase / 5-aminovalerate transaminase: gabT (soil367_01600).
* 5-Oxopentanoate <=> Glutarate. 5-Oxopentanoate + NAD+ + H2O <=> Glutarate + NADH + H+ (R02401, EC 1.2.1.20). Catalysed by succinate-semialdehyde dehydrogenase / glutarate-semialdehyde dehydrogenase: soil367_14755, soil367_17825.
* Glutaryl-CoA => Crotonoyl-CoA. Glutaryl-CoA + Electron-transferring flavoprotein <=> Crotonoyl-CoA + Reduced electron-transferring flavoprotein + CO2 (R02488, EC 1.3.8.6). Catalysed by glutaryl-CoA dehydrogenase: soil367_02425.
* Crotonoyl-CoA => (S)-3-Hydroxybutanoyl-CoA. (S)-3-Hydroxybutanoyl-CoA <=> Crotonoyl-CoA + H2O (R03026, EC 4.2.1.17). Catalysed by enoyl-CoA hydratase: soil367_15270; 3-hydroxyacyl-CoA dehydrogenase / enoyl-CoA hydratase / 3-hydroxybutyryl-CoA epimerase: soil367_06185; 3-hydroxyacyl-CoA dehydrogenase / enoyl-CoA hydratase / 3-hydroxybutyryl-CoA epimerase / enoyl-CoA isomerase: soil367_08145.
* (S)-3-Hydroxybutanoyl-CoA <=> Acetoacetyl-CoA. (S)-3-Hydroxybutanoyl-CoA + NAD+ <=> Acetoacetyl-CoA + NADH + H+ (R01975, EC 1.1.1.35). Catalysed by 3-hydroxyacyl-CoA dehydrogenase / enoyl-CoA hydratase / 3-hydroxybutyryl-CoA epimerase: soil367_06185; 3-hydroxyacyl-CoA dehydrogenase / enoyl-CoA hydratase / 3-hydroxybutyryl-CoA epimerase / enoyl-CoA isomerase: soil367_08145.
* Acetoacetyl-CoA => Acetyl-CoA. 2 Acetyl-CoA <=> CoA + Acetoacetyl-CoA (R00238, EC 2.3.1.9). Catalysed by acetyl-CoA C-acetyltransferase: soil367_06190, soil367_10920, soil367_11770, soil367_13365.
* L-Lysine <=> D-Lysine (R00460, EC 5.1.1.10). Catalysed by amino-acid racemase: soil367_15420.
* [Dihydrolipoyllysine-residue succinyltransferase] S-glutaryldihydrolipoyllysine => Glutaryl-CoA. Glutaryl-CoA + Enzyme N6-(dihydrolipoyl)lysine <=> CoA + [Dihydrolipoyllysine-residue succinyltransferase] S-glutaryldihydrolipoyllysine (R02571, EC 2.3.1.61). Catalysed by 2-oxoglutarate dehydrogenase E2 component (dihydrolipoamide succinyltransferase): soil367_08195.
* Enzyme N6-(dihydrolipoyl)lysine => Enzyme N6-(lipoyl)lysine. Enzyme N6-(dihydrolipoyl)lysine + NAD+ <=> Enzyme N6-(lipoyl)lysine + NADH + H+ (R07618, EC 1.8.1.4). Catalysed by dihydrolipoyl dehydrogenase: lpdA (soil367_08200), soil367_15650.
* 4-Trimethylammoniobutanal => 4-Trimethylammoniobutanoate. 4-Trimethylammoniobutanal + NAD+ + H2O <=> 4-Trimethylammoniobutanoate + NADH + H+ (R03283, EC 1.2.1.3). Catalysed by aldehyde dehydrogenase (NAD+): soil367_02465.
